Ether lipid metabolism - Plectropomus leopardus (leopard coralgrouper)
KEGG pathway plep00565
Organism: Plectropomus leopardus (leopard coralgrouper) (Eukaryotes > Animals > Fishes > other Teleostei)
Derived from the reference map by orthology, which does not show that the pathway is active here.
Class: Metabolism > Lipid metabolism

[Sulfoglycolipids biosynthesis, ceramide/1-alkyl-2-acylglycerol => sulfatide/seminolipid (module M00067, complete in this genome)]
(1) N-Acylsphingosine => Galactosylceramide. UDP-alpha-D-galactose + N-Acylsphingosine <=> UDP + Galactosylceramide (R01500, EC 2.4.1.47). Catalysed by ceramide galactosyltransferase: ugt8 (121942478).
(2) Galactosylceramide => Sulfatide. 3'-Phosphoadenylyl sulfate + Galactosylceramide <=> Adenosine 3',5'-bisphosphate + Sulfatide (R04017, EC 2.8.2.11). Catalysed by galactosylceramide sulfotransferase: 121941677, gal3st1a (121944947), gal3st1b (121959465), 121963382.
(3) New starting compound: 1-Alkyl-2-acylglycerol => Galactosyl-1-alkyl-2-acylglycerol. 1-Alkyl-2-acylglycerol + UDP-alpha-D-galactose <=> Galactosyl-1-alkyl-2-acylglycerol + UDP (R10804, EC 2.4.1.47). Catalysed by ceramide galactosyltransferase: ugt8.
(4) Galactosyl-1-alkyl-2-acylglycerol => Seminolipid. 3'-Phosphoadenylyl sulfate + Galactosyl-1-alkyl-2-acylglycerol <=> Adenosine 3',5'-bisphosphate + Seminolipid (R10805, EC 2.8.2.11). Catalysed by galactosylceramide sulfotransferase: 121941677, gal3st1a, gal3st1b, 121963382.

[Further reactions]
  1-(1-Alkenyl)-sn-glycero-3-phosphocholine => sn-Glycero-3-phosphocholine. 1-(1-Alkenyl)-sn-glycero-3-phosphocholine + H2O <=> Aldehyde + sn-Glycero-3-phosphocholine (R02745, EC 3.3.2.2). Catalysed by alkenylglycerophosphocholine hydrolase: tmem86a (121949999), tmem86b (121956671).
  sn-Glycero-3-phosphoethanolamine => 1-(1-Alkenyl)-sn-glycero-3-phosphoethanolamine. 1-(1-Alkenyl)-sn-glycero-3-phosphoethanolamine + H2O <=> Aldehyde + sn-Glycero-3-phosphoethanolamine (R03415, EC 3.3.2.2). Catalysed by alkenylglycerophosphocholine hydrolase: tmem86a, tmem86b.
  1-(1-Alkenyl)-sn-glycero-3-phosphoethanolamine => O-1-Alk-1-enyl-2-acyl-sn-glycero-3-phosphoethanolamine. Acyl-CoA + 1-(1-Alkenyl)-sn-glycero-3-phosphoethanolamine <=> CoA + O-1-Alk-1-enyl-2-acyl-sn-glycero-3-phosphoethanolamine (R04413, EC 2.3.1.121). Catalysed by lysophospholipid acyltransferase: lpcat4 (121962369).
  O-1-Alk-1-enyl-2-acyl-sn-glycero-3-phosphoethanolamine => 1-(1-Alkenyl)-sn-glycero-3-phosphoethanolamine. O-1-Alk-1-enyl-2-acyl-sn-glycero-3-phosphoethanolamine + H2O <=> 1-(1-Alkenyl)-sn-glycero-3-phosphoethanolamine + Carboxylate (R07379, EC 3.1.1.4). Catalysed by secretory phospholipase A2: 121941534, pla2g12a (121942230), proca1 (121942762), 121944602, pla2g1b (121944768), 121944867, pla2g12b (121955038), pla2g10 (121956505), pla2g3 (121959454), 121959930, 121960226; phospholipase B1, membrane-associated: 121953560, plb1 (121953970), 121955855; cytosolic phospholipase A2: 121957031, pla2g4ab (121966943); calcium-independent phospholipase A2: pla2g6 (121942265); HRAS-like suppressor 3: plaat1l (121937683), 121947982, 121953808.
  1-(1-Alkenyl)-sn-glycero-3-phosphoethanolamine => 1-(1-Alkenyl)-sn-glycerol. 1-(1-Alkenyl)-sn-glycero-3-phosphoethanolamine + H2O <=> 1-(1-Alkenyl)-sn-glycerol + Ethanolamine phosphate (R07380, EC 3.1.4.-). Catalysed by ectonucleotide pyrophosphatase/phosphodiesterase family member 6: enpp6 (121948300).
  1-(1-Alkenyl)-sn-glycero-3-phosphoethanolamine => 1-(1-Alkenyl)-sn-glycero-3-phosphate. 1-(1-Alkenyl)-sn-glycero-3-phosphoethanolamine + H2O <=> 1-(1-Alkenyl)-sn-glycero-3-phosphate + Ethanolamine (R07388, EC 3.1.4.39). Catalysed by ectonucleotide pyrophosphatase/phosphodiesterase family member 2: 121957412; lysophospholipase D: gdpd1 (121942976), gdpd3a (121956714).
  O-1-Alk-1-enyl-2-acyl-sn-glycero-3-phosphoethanolamine <=> 1-Alkenyl-2-acylglycerol. O-1-Alk-1-enyl-2-acyl-sn-glycero-3-phosphoethanolamine + CMP <=> 1-Alkenyl-2-acylglycerol + CDP-ethanolamine (R07384, EC 2.7.8.1). Catalysed by ethanolaminephosphotransferase: selenoi (121955949); choline/ethanolamine phosphotransferase: cept1b (121960020).
  O-1-Alk-1-enyl-2-acyl-sn-glycero-3-phosphoethanolamine => 2-Acyl-1-(1-alkenyl)-sn-glycero-3-phosphate. O-1-Alk-1-enyl-2-acyl-sn-glycero-3-phosphoethanolamine + H2O <=> 2-Acyl-1-(1-alkenyl)-sn-glycero-3-phosphate + Ethanolamine (R07385, EC 3.1.4.4). Catalysed by phospholipase D1/2: pld2 (121952268), pld1a (121953347); phospholipase D3/4: pld3 (121943391), pld7 (121947749), pld4 (121953669).
  1-Alkyl-2-acetyl-sn-glycerol => 2-Acetyl-1-alkyl-sn-glycero-3-phosphocholine. CDP-choline + 1-Alkyl-2-acetyl-sn-glycerol <=> CMP + 2-Acetyl-1-alkyl-sn-glycero-3-phosphocholine (R04321, EC 2.7.8.2). Catalysed by diacylglycerol cholinephosphotransferase: chpt1 (121939199), chpt1 (121961578); choline/ethanolamine phosphotransferase: cept1b.
  2-Acetyl-1-alkyl-sn-glycero-3-phosphocholine => 1-Organyl-2-lyso-sn-glycero-3-phosphocholine. 2-Acetyl-1-alkyl-sn-glycero-3-phosphocholine + H2O <=> 1-Organyl-2-lyso-sn-glycero-3-phosphocholine + Acetate (R04452, EC 3.1.1.47). Catalysed by platelet-activating factor acetylhydrolase: pla2g7 (121955780); platelet-activating factor acetylhydrolase IB subunit alpha: 121952978; platelet-activating factor acetylhydrolase IB subunit beta/gamma: pafah1b3 (121946294), pafah1b2 (121952713), 121965042.
  1-Organyl-2-lyso-sn-glycero-3-phosphocholine => 2-Acetyl-1-alkyl-sn-glycero-3-phosphocholine. Acetyl-CoA + 1-Organyl-2-lyso-sn-glycero-3-phosphocholine <=> CoA + 2-Acetyl-1-alkyl-sn-glycero-3-phosphocholine (R03437, EC 2.3.1.67). Catalysed by lysophosphatidylcholine acyltransferase / lyso-PAF acetyltransferase: 121945648, lpcat1 (121958043), lpcat2 (121966800); lysophospholipid acyltransferase: lpcat4.
  1-Organyl-2-lyso-sn-glycero-3-phosphocholine => 1-Radyl-2-acyl-sn-glycero-3-phosphocholine. Acyl-CoA + 1-Organyl-2-lyso-sn-glycero-3-phosphocholine <=> CoA + 1-Radyl-2-acyl-sn-glycero-3-phosphocholine (R03438, EC 2.3.1.23). Catalysed by lysophosphatidylcholine acyltransferase / lyso-PAF acetyltransferase: 121945648, lpcat1, lpcat2.
  1-Radyl-2-acyl-sn-glycero-3-phosphocholine => 1-Organyl-2-lyso-sn-glycero-3-phosphocholine. 1-Radyl-2-acyl-sn-glycero-3-phosphocholine + H2O <=> 1-Organyl-2-lyso-sn-glycero-3-phosphocholine + Carboxylate (R07387, EC 3.1.1.4). Catalysed by secretory phospholipase A2: 121941534, pla2g12a, proca1, 121944602, pla2g1b, 121944867, pla2g12b, pla2g10, pla2g3, 121959930, 121960226; phospholipase B1, membrane-associated: 121953560, plb1, 121955855; cytosolic phospholipase A2: 121957031, pla2g4ab; calcium-independent phospholipase A2: pla2g6; HRAS-like suppressor 3: plaat1l, 121947982, 121953808.
  2-Acyl-1-alkyl-sn-glycero-3-phosphate => 1-Alkyl-2-acylglycerol. 2-Acyl-1-alkyl-sn-glycero-3-phosphate + H2O <=> 1-Alkyl-2-acylglycerol + Orthophosphate (R04162, EC 3.1.3.4). Catalysed by phospholipid phosphatase: plpp2b (121938127), plpp3 (121940033), 121951529, plpp2a (121953516), ppap2d (121956235), plpp1a (121959478).
  1-Alkyl-2-acylglycerol => 1-Alkyl-2-acylglycerophosphoethanolamine. CDP-ethanolamine + 1-Alkyl-2-acylglycerol <=> CMP + 1-Alkyl-2-acylglycerophosphoethanolamine (R06364, EC 2.7.8.1). Catalysed by ethanolaminephosphotransferase: selenoi; choline/ethanolamine phosphotransferase: cept1b.
  1-Alkyl-2-acylglycerophosphoethanolamine => O-1-Alk-1-enyl-2-acyl-sn-glycero-3-phosphoethanolamine. 1-Alkyl-2-acylglycerophosphoethanolamine + 2 Ferrocytochrome b5 + Oxygen + 2 H+ <=> O-1-Alk-1-enyl-2-acyl-sn-glycero-3-phosphoethanolamine + 2 Ferricytochrome b5 + 2 H2O (R04571, EC 1.14.19.77). Catalysed by plasmanylethanolamine desaturase: peds1b (121947283), peds1a (121950077).
  1-Alkyl-2-acylglycerol => 1-Radyl-2-acyl-sn-glycero-3-phosphocholine. 1-Alkyl-2-acylglycerol + CDP-choline <=> 1-Radyl-2-acyl-sn-glycero-3-phosphocholine + CMP (R07389, EC 2.7.8.2). Catalysed by diacylglycerol cholinephosphotransferase: chpt1; choline/ethanolamine phosphotransferase: cept1b.
  Acylglycerone phosphate => O-Alkylglycerone phosphate. Acylglycerone phosphate + Long-chain alcohol <=> O-Alkylglycerone phosphate + Long-chain acid anion (R04311, EC 2.5.1.26). Catalysed by alkyldihydroxyacetonephosphate synthase: agps (121949218).

[Modules complete in this genome]
  Sulfoglycolipids biosynthesis, ceramide/1-alkyl-2-acylglycerol => sulfatide/seminolipid (M00067)
